Organism: Agrococcus jenensis. Proteins placed by automatic annotation (unreviewed entries).

Sub-pathway: CoA from (R)-pantothenate
Step 1 of 5: pantothenate kinase (EC 2.7.1.33). Genes: coaA (EDD26_1445, A0A3N2ASU0)
  (R)-pantothenate + ATP = (R)-4'-phosphopantothenate + ADP + H(+) [RHEA:16373]
Step 3 of 5: phosphopantothenoylcysteine decarboxylase (EC 4.1.1.36); phosphopantothenate--cysteine ligase (CTP) (EC 6.3.2.5). Genes: coaBC (EDD26_2459, A0A3N2AVS3)
  N-[(R)-4-phosphopantothenoyl]-L-cysteine + H(+) = (R)-4'-phosphopantetheine + CO2 [RHEA:16793]
  (R)-4'-phosphopantothenate + L-cysteine + CTP = N-[(R)-4-phosphopantothenoyl]-L-cysteine + CMP + diphosphate + H(+) [RHEA:19397]
Step 4 of 5: pantetheine-phosphate adenylyltransferase (EC 2.7.7.3). Genes: coaD (EDD26_1757, A0A3N2ATU8)
  (R)-4'-phosphopantetheine + ATP + H(+) = 3'-dephospho-CoA + diphosphate [RHEA:19801]
Step 5 of 5: dephospho-CoA kinase (EC 2.7.1.24). Genes: coaE (EDD26_2423, A0A3N2AVM0)
  3'-dephospho-CoA + ATP = ADP + CoA + H(+) [RHEA:18245]

Pathway: coenzyme A biosynthesis (cofactor biosynthesis) in Agrococcus jenensis.
